Ras signaling
Pan troglodytes pathway, WikiPathways WP4223
This pathway was inferred from Homo sapiens pathway WP4223.gpml (WP4223_r20261005144423) with a 98.0% conversion rate.
Classified as: growth factor signaling pathway; Ras superfamily mediated signaling pathway

Ras proteins are small GTPases and are involved in transmitting signals within cells. In this way, Ras signaling controls many downstream processes, including cell proliferation, survival, growth, migration and differentiation. 

Ras proteins exists in two states, inactive while bound to GDP and active while bound to GTP. The exchange of GTP for GDP on RAS proteins is regulated by guanine nucleotide exchange factors (GEFs) and GTPase-activating proteins (GAPs). Activated RAS regulates cellular functions through a set of effector molecules, including Raf, phosphatidylinositol 3-kinase (PI3K) and Ral guanine nucleotide-dissociation stimulator (RALGDS).

Mutations in Ras genes can lead to the production of permanently activated Ras proteins. Because these signals result in cell growth and division, overactive Ras signaling can ultimately lead to cancer. The 3 Ras genes in humans (HRas, KRas, and NRas) are the most common oncogenes in human cancer; mutations that permanently activate Ras are found in 20% to 25% of all human tumors and up to 90% in certain types of cancer. Protein phosphorylation sites were added based on information from PhosphoSitePlus (R), www.phosphosite.org.

Proteins on this pathway have targeted assays available via the CPTAC Assay Portal.

Interactions (the order is not curated; it follows the arrows of the diagram):
1. Growth Factors binds (CSF1R, EGFR, EPHA2, FGFR1, FGFR3, FGFR2, FGFR4, FLT1, FLT3, FLT4, IGF1R, INSR, KDR, KIT, MET, NGFR, NTRK1, NTRK2, PDGFRA, PDGFRB, TEK)
2. (CSF1R, EGFR, EPHA2, FGFR1, FGFR3, FGFR2, FGFR4, FLT1, FLT3, FLT4, IGF1R, INSR, KDR, KIT, MET, NGFR, NTRK1, NTRK2, PDGFRA, PDGFRB, TEK) is converted to (GRB2, SHC1 {P at Tyr427}, SHC2, SHC3, SHC4, GAB1, GAB2, PTPN11 (LOC104001066) {P at Tyr62})
3. (CSF1R, EGFR, EPHA2, FGFR1, FGFR3, FGFR2, FGFR4, FLT1, FLT3, FLT4, IGF1R, INSR, KDR, KIT, MET, NGFR, NTRK1, NTRK2, PDGFRA, PDGFRB, TEK) leads to (PLCG1 {P at Tyr783}, PLCG2) (dashed line)
4. (GRB2, SHC1 {P at Tyr427}, SHC2, SHC3, SHC4, GAB1, GAB2, PTPN11 (LOC104001066) {P at Tyr62}) is converted to (SOS1, SOS2)
5. (PLCG1 {P at Tyr783}, PLCG2) leads to IP3
6. (PLCG1 {P at Tyr783}, PLCG2) leads to DAG
7. IP3 leads to Ca²⁺ (dashed line)
8. DAG leads to (RASGRP1, RASGRP2, RASGRP3, RASGRP4) (dashed line)
9. Ca²⁺ leads to Ca²⁺ (catalysed by (GRIN1, GRIN2A, GRIN2B))
10. Ca²⁺ leads to (CALM1 (CALM3), CALM2 (CALM3), CALM3, CALML3, CALML4, CALML5, CALML6)
11. (CALM1 (CALM3), CALM2 (CALM3), CALM3, CALML3, CALML4, CALML5, CALML6) leads to (RASGRF1 {P at Ser927}, RASGRF2)
12. HTR7 leads to Ca²⁺ (dashed line)
13. HTR7 leads to cAMP (dashed line)
14. HTR7 leads to (GNB5, GNB1, GNB2, GNB3, GNG3, GNG4, GNG5, GNG7, GNG10, GNG11, GNGT1, GNGT2, GNG13, GNG2, GNG12, GNB4, GNG8)
15. cAMP leads to PRKACA:PRKACB:PRKACG complex
16. PRKACA:PRKACB:PRKACG complex leads to (RASGRF1 {P at Ser927}, RASGRF2)
17. (GNB5, GNB1, GNB2, GNB3, GNG3, GNG4, GNG5, GNG7, GNG10, GNG11, GNGT1, GNGT2, GNG13, GNG2, GNG12, GNB4, GNG8) leads to (RASGRF1 {P at Ser927}, RASGRF2)
18. ZAP70 leads to LAT
19. LAT leads to (PLCG1 {P at Tyr783}, PLCG2)
20. MAPK3 {P at Tyr204, P at Thr202} leads to (ETS1, ETS2, ELK1 {P at Ser383, P at Ser389})
21. MAPK3 {P at Tyr204, P at Thr202} leads to (PLA2G4B, PLAAT3, PLA2G4E, PLA2G4F, PLA2G2D, PLA2G4D, PLA2G2E, PLA2G2C, PLA2G3, PLA1A, PLA2G1B, PLA2G2A, PLA2G4A, PLA2G5, PLA2G2F, PLA2G12A, PLA2G6, PLA2G10, PLA2G12B, PLA2G4C, JMJD7-PLA2G4B)
22. (ETS1, ETS2, ELK1 {P at Ser383, P at Ser389}) leads to Gene expression (dashed line)
23. CDC42 leads to (MAPK8, MAPK9, MAPK10)
24. (MAPK8, MAPK9, MAPK10) leads to Gene expression (dashed line)
25. Active (RRAS, RRAS2, MRAS, HRAS, KRAS, NRAS, GTP) leads to Inactive (GDP, RRAS, RRAS2, MRAS, HRAS, KRAS, NRAS) (catalysed by (NF1, RASA4B (LOC751039), RASA4 (LOC751039), RASA3, RASA1, RASA2, RASAL3, RASAL1, SYNGAP1, RASAL2); dashed line)
26. Active (RRAS, RRAS2, MRAS, HRAS, KRAS, NRAS, GTP) inhibits BRAP
27. Active (RRAS, RRAS2, MRAS, HRAS, KRAS, NRAS, GTP) leads to RGL1 (PMID 10712923)
28. Active (RRAS, RRAS2, MRAS, HRAS, KRAS, NRAS, GTP) inhibits RAPGEF5
29. Active (RRAS, RRAS2, MRAS, HRAS, KRAS, NRAS, GTP) leads to RIN1
30. Active (RRAS, RRAS2, MRAS, HRAS, KRAS, NRAS, GTP) leads to PLCE1
31. Active (RRAS, RRAS2, MRAS, HRAS, KRAS, NRAS, GTP) leads to RALBP1
32. Active (RRAS, RRAS2, MRAS, HRAS, KRAS, NRAS, GTP) leads to PIK3CA:PIK3CB:PIK3CD:PIK3R1:PIK3R2:PIK3R3 complex
33. Active (RRAS, RRAS2, MRAS, HRAS, KRAS, NRAS, GTP) leads to RAF1 (promoted by SHOC2)
34. Active (RRAS, RRAS2, MRAS, HRAS, KRAS, NRAS, GTP) is converted to TIAM1
35. Active (RRAS, RRAS2, MRAS, HRAS, KRAS, NRAS, GTP) is converted to RASSF5
36. Active (RRAS, RRAS2, MRAS, HRAS, KRAS, NRAS, GTP) is converted to RASSF1
37. Active (RRAS, RRAS2, MRAS, HRAS, KRAS, NRAS, GTP) leads to AFDN
38. Inactive (GDP, RRAS, RRAS2, MRAS, HRAS, KRAS, NRAS) leads to Active (RRAS, RRAS2, MRAS, HRAS, KRAS, NRAS, GTP) (catalysed by (SOS1, SOS2), (RASGRP1, RASGRP2, RASGRP3, RASGRP4), (RASGRF1 {P at Ser927}, RASGRF2); dashed line)
39. BRAP inhibits (KSR1, KSR2)
40. RGL1 leads to (RALA, RALB)
41. (RALA, RALB) leads to RALBP1
42. (RALA, RALB) leads to EXOC2
43. (RALA, RALB) leads to (PLD1, PLD2)
44. (RALA, RALB) leads to (MAPK8, MAPK9, MAPK10)
45. RALBP1 leads to (RAC1, RAC2, RAC3, CDC42)
46. EXOC2 leads to TTBK1
47. TTBK1 leads to REL
48. REL leads to Gene expression
49. (PLD1, PLD2) leads to Endocytosis (dashed line)
50. RAPGEF5 leads to (RAP1A, RAP1B)
51. RIN1 leads to (RAB5A, RAB5B, RAB5C)
52. RIN1 leads to (ABL1 {P at Tyr393}, ABL2 {P at Tyr261})
53. (RAB5A, RAB5B, RAB5C) leads to Endocytosis (dashed line)
54. (ABL1 {P at Tyr393}, ABL2 {P at Tyr261}) leads to Cytoskeletal remodeling (dashed line)
55. PLCE1 leads to IP3
56. PLCE1 leads to DAG
57. DAG leads to (PRKCA, PRKCB, PRKCG)
58. RALBP1 leads to ARF6
59. ARF6 leads to RAC1
60. RAC1 leads to Cell spreading and migration (dashed line)
61. PIK3CA:PIK3CB:PIK3CD:PIK3R1:PIK3R2:PIK3R3 complex leads to (RAC1, RAC2, RAC3)
62. PIK3CA:PIK3CB:PIK3CD:PIK3R1:PIK3R2:PIK3R3 complex leads to PIP3
63. (RAC1, RAC2, RAC3) leads to (PAK4 {P at Ser474}, BUB1B-PAK6, PAK1 {P at Ser199, P at Ser204, P at Thr423, P at Ser144}, PAK2, PAK3, PAK6, PAK5 {P at Ser573})
64. (RAC1, RAC2, RAC3) leads to RHOA
65. (PAK4 {P at Ser474}, BUB1B-PAK6, PAK1 {P at Ser199, P at Ser204, P at Thr423, P at Ser144}, PAK2, PAK3, PAK6, PAK5 {P at Ser573}) leads to Cytoskeleton organization Cell motility (dashed line)
66. RHOA leads to Cytoskeleton organization Cell motility (dashed line)
67. PIP3 leads to TIAM1
68. PIP3 leads to (AKT1, AKT2, AKT3)
69. TIAM1 is converted to (RAC1, RAC2, RAC3)
70. (AKT1, AKT2, AKT3) inhibits FOXO4 {P at Ser197, P at Ser262, P at Thr32}
71. (AKT1, AKT2, AKT3) inhibits BAD {P at Ser99}
72. (AKT1, AKT2, AKT3) leads to CHUK {P at Thr23}:IKBKB {P at Ser177, P at Ser258, P at Ser181}:IKBKG complex
73. FOXO4 {P at Ser197, P at Ser262, P at Thr32} leads to FASLG
74. FASLG leads to Cell survival, growth, migration Cell cycle progression Transcription (dashed line)
75. BAD {P at Ser99} inhibits BCL2L1
76. BCL2L1 leads to Cell survival, growth, migration Cell cycle progression Transcription (dashed line)
77. CHUK {P at Thr23}:IKBKB {P at Ser177, P at Ser258, P at Ser181}:IKBKG complex leads to NFKB1 {P at Ser80, P at Ser927, P at Ser932}:RELA {P at Ser536, P at Ser468} complex
78. NFKB1 {P at Ser80, P at Ser927, P at Ser932}:RELA {P at Ser536, P at Ser468} complex leads to Cell survival, growth, migration Cell cycle progression Transcription (dashed line)
79. RAF1 leads to (MAP2K1 {P at Ser222, P at Ser218}, MAP2K2 {P at Ser222, P at Ser226})
80. (MAP2K1 {P at Ser222, P at Ser218}, MAP2K2 {P at Ser222, P at Ser226}) leads to (MAPK1 {P at Thr185, P at Tyr187}, MAPK3 {P at Tyr204, P at Thr202})
81. RASSF5 -- RASSF1
82. RASSF5 is converted to STK4 {P at Thr183}
83. RASSF1 is converted to STK4 {P at Thr183}
84. STK4 {P at Thr183} leads to Apoptosis Cell-cycle arrest (dashed line)
85. STK4 {P at Thr183} -- STK4 {P at Thr183}
86. AFDN leads to Cell-cell junctions (dashed line)

Genes and proteins (179): PLA2G4B, GRIN1, PLAAT3, RRAS, GRIN2A, GRIN2B, HTR7, CSF1R, EGFR, EPHA2, FGFR1, FGFR3, FGFR2, FGFR4, FLT1, FLT3, FLT4, IGF1R, INSR, KDR, KIT, MET, NGFR, NTRK1, NTRK2, PDGFRA, PDGFRB, TEK, CALM3, CALML3, CALML4, CALML5, CALML6, RASGRF1, RASGRF2, PRKACA, PRKACB, PRKACG, GNB5, GNB1, GNB2, GNB3, GNG3, GNG4, GNG5, GNG7, GNG10, GNG11, GNGT1, GNGT2, GNG13, GNG2, GNG12, GNB4, GNG8, PLCG1, PLCG2, RASGRP1, RASGRP2, RASGRP3, RASGRP4, ZAP70, LAT, GRB2, SHC1, SHC2, SHC3, SHC4, GAB1, GAB2, LOC104001066, SOS1, SOS2, RRAS2, MRAS, HRAS, KRAS, NRAS, NF1, LOC751039, RASA3, RASA1, RASA2, RASAL3, RASAL1, SYNGAP1, RASAL2, RASSF1, RASSF5, STK4, TIAM1, RAC1, RAC2, RAC3, PAK4, PAK1, PAK2, PAK3, PAK6, PAK5, RHOA, AKT1, AKT2, AKT3, CHUK, IKBKB, IKBKG, NFKB1, RELA, BAD, BCL2L1, FOXO4, FASLG, AFDN, SHOC2, RAF1, KSR1, KSR2, MAP2K1, MAP2K2, MAPK1, MAPK3, BRAP, ETS1, ETS2, ELK1, PLA2G4E, PLA2G4F, PLA2G2D, PLA2G4D, PLA2G2E, PLA2G2C, PLA2G3, PLA1A, PLA2G1B, PLA2G2A, PLA2G4A, PLA2G5, PLA2G2F, PLA2G12A, PLA2G6, PLA2G10, PLA2G12B, PLA2G4C, RAPGEF5, RAP1A, RAP1B, RALGDS, RGL1, RGL2, RALA, RALB, MAPK8, MAPK9, MAPK10, EXOC2, TTBK1, REL, PLD1, PLD2, RALBP1, CDC42, PLCE1, PRKCA, PRKCB, PRKCG, RIN1, ARF6, RAB5A, RAB5B, RAB5C, ABL1, ABL2, PIK3CA, PIK3CB, PIK3CD, PIK3R1, PIK3R2, PIK3R3

Metabolites: GDP (CHEBI:17552), Ca²⁺ (CHEBI:29108), PIP3 (CHEBI:16618), cAMP (CHEBI:17489), DAG (CHEBI:18035), IP3 (CHEBI:16595), GTP (CHEBI:15996)

Diagram labels: Scaffold
References:
- Reuther GW et al. (2000) The Ras branch of small GTPases: Ras family members don't fall far from the tree. Curr Opin Cell Biol. PMID 10712923
- KEGG Ras Signaling Pathway https://www.kegg.jp/dbget-bin/www_bget?pathway+hsa04014. KEGG Pathway hsa04014